Organism: Vibrio quintilis. Proteins placed by automatic annotation (unreviewed entries).

Sub-pathway: D-fructose 6-phosphate from N-acetylneuraminate
Step 5 of 5: glucosamine-6-phosphate deaminase (EC 3.5.99.6). Genes: nagB (VQ7734_00640, A0A1M7YQK1)
  alpha-D-glucosamine 6-phosphate + H2O = beta-D-fructose 6-phosphate + NH4(+) [RHEA:12172]

Pathway: N-acetylneuraminate degradation (amino-sugar metabolism) in Vibrio quintilis.
